Pyrroloquinoline quinone biosynthesis in Streptomyces liliifuscus

Class: Cofactor biosynthesis. Proteins placed by automatic annotation (unreviewed entries).

Member: pyrroloquinoline-quinone synthase (EC 1.3.3.11). Genes: pqqC (JEQ17_41730, A0A7T7L2T5)
  6-(2-amino-2-carboxyethyl)-7,8-dioxo-1,2,3,4,7,8-hexahydroquinoline-2,4-dicarboxylate + 3 O2 = pyrroloquinoline quinone + 2 H2O2 + 2 H2O + H(+) [RHEA:10692]
Member: PqqA peptide cyclase (EC 1.21.98.4). Genes: pqqE (JEQ17_41740, A0A7T7RFZ6)
  [PQQ precursor protein] + S-adenosyl-L-methionine = E-Y cross-linked-[PQQ precursor protein] + 5'-deoxyadenosine + L-methionine + H(+) [RHEA:56836]
Other members. Genes: pqqB (JEQ17_41725, A0A7T7L2K4), pqqA (JEQ17_41720, A0A7T7RHT4), pqqD (JEQ17_41735, A0A7T7RHW2)
